# Cell division > cell cycle organisation > cell cycle control > CYCLIN regulatory protein activities > regulatory protein (CYCA)

Organism: Physcomitrium patens
Source: MapMan bin assignment (MapMan store resource 542)

Genes assigned to this bin (10):
- pp3c1_39120v3.1
- pp3c1_38770v3.1
- pp3c1_39100v3.1
- pp3c2_8780v3.1
- pp3c2_9020v3.1
- pp3c14_23640v3.1
- pp3c1_39040v3.1
- pp3c2_8700v3.1
- pp3c17_22710v3.1
- pp3c2_8770v3.1

Identifier: 13.2.1.1.1
Parent bin: Cell division > cell cycle organisation > cell cycle control > CYCLIN regulatory protein activities
